One subsystem of EMBL GEMs Brevinema andersonii ATCC 43811, a genome-scale metabolic model of Brevinema andersonii ATCC 43811: 3 reactions and 2 genes.
The model file names no subsystems; reactions are grouped by the subsystem or pathway that their identifiers have in BiGG, VMH, KEGG or MetaCyc, so a group may be only a fragment of its pathway.

reaction | equation | compartment | EC | gene rule | PMID
Galactose 1 phosphate uridylyltransferase | Alpha-D-Galactose 1-phosphate + H+ + UTP <=> Diphosphate + UDPgalactose | cytosol | 2.7.7.64 | WP_092317599.1 or WP_092317761.1 | -
Beta-glucuronidase (tryptophanyl) | H2O + Tryptophanyl-beta-D-glucuronide => D-Glucuronate + H+ + L-Tryptophan | cytosol | - | - | -
Glucuronosyltransferase (tryptophanyl) | L-Tryptophan + UDP-D-glucuronate <=> UDP + Tryptophanyl-beta-D-glucuronide | cytosol | - | - | -

Genes: WP_092317599.1, WP_092317761.1

Subsystem: Galactose metabolism